Peptidoglycan recycling in Cohnella cholangitidis

Class: Cell wall biogenesis. Proteins placed by automatic annotation (unreviewed entries).

Member: anhydro-N-acetylmuramic acid kinase (EC 2.7.1.170). Genes: anmK (FPL14_22535, A0A7G5C7E6)
  1,6-anhydro-N-acetyl-beta-muramate + ATP + H2O = N-acetyl-D-muramate 6-phosphate + ADP + H(+) [RHEA:24952]
